Protoporphyrin-IX biosynthesis in Azospirillum palustre

Class: Porphyrin-containing compound metabolism. Proteins placed by automatic annotation (unreviewed entries).

Sub-pathway: 5-aminolevulinate from L-glutamyl-tRNA(Glu)
Step 1 of 2: glutamyl-tRNA reductase (EC 1.2.1.70). Genes: hemA (CRT60_22350, A0A2B8AUR1)
  (S)-4-amino-5-oxopentanoate + tRNA(Glu) + NADP(+) = L-glutamyl-tRNA(Glu) + NADPH + H(+) [RHEA:12344]

Sub-pathway: 5-aminolevulinate from glycine
Step 1 of 1: 5-aminolevulinate synthase (EC 2.3.1.37). Genes: hemA (CRT60_23325, A0A2B8AV99)
  succinyl-CoA + glycine + H(+) = 5-aminolevulinate + CO2 + CoA [RHEA:12921]

Sub-pathway: coproporphyrinogen-III from 5-aminolevulinate
Step 1 of 4: porphobilinogen synthase (EC 4.2.1.24). Genes: CRT60_28200 (A0A2B8B8P9)
  2 5-aminolevulinate = porphobilinogen + 2 H2O + H(+) [RHEA:24064]
Step 2 of 4: hydroxymethylbilane synthase (EC 2.5.1.61). Genes: hemC (CRT60_23720, A0A2B8B2K7)
  4 porphobilinogen + H2O = hydroxymethylbilane + 4 NH4(+) [RHEA:13185]
Step 4 of 4: uroporphyrinogen decarboxylase (EC 4.1.1.37). Genes: hemE (CRT60_34790, A0A2B8BBM9)
  uroporphyrinogen III + 4 H(+) = coproporphyrinogen III + 4 CO2 [RHEA:19865]

Sub-pathway: protoporphyrinogen-IX from coproporphyrinogen-III (AdoMet route)
Step 1 of 1: coproporphyrinogen dehydrogenase (EC 1.3.98.3). Genes: hemN (CRT60_22950, A0A2B8B4C1)
  coproporphyrinogen III + 2 S-adenosyl-L-methionine = protoporphyrinogen IX + 2 5'-deoxyadenosine + 2 L-methionine + 2 CO2 [RHEA:15425]

Sub-pathway: protoporphyrinogen-IX from coproporphyrinogen-III (O2 route)
Step 1 of 1: coproporphyrinogen oxidase (EC 1.3.3.3). Genes: hemF (CRT60_19160, A0A2B8BD13)
  coproporphyrinogen III + O2 + 2 H(+) = protoporphyrinogen IX + 2 CO2 + 2 H2O [RHEA:18257]

Sub-pathway: protoporphyrin-IX from protoporphyrinogen-IX
Step 1 of 1. Genes: CRT60_06995 (A0A2B8B8U7), CRT60_34800 (A0A2B8BAD0), CRT60_15095 (A0A2B8BEE2)
  protoporphyrinogen IX + 3 A = protoporphyrin IX + 3 AH2 [RHEA:62000]
